superpathway of L-lysine, L-threonine and L-methionine biosynthesis II

Organism: Salvia miltiorrhiza Bunge
Source: RedsageCyc enzyme list, placed on PMN pathways by enzyme name (computationally predicted pathway/genome database)

Steps:
[L-homoserine biosynthesis]
1. L-aspartate + ATP => L-aspartyl-4-phosphate + ADP (EC 2.7.2.4; ASPARTATEKIN-RXN)
   enzyme: aspartate kinase, encoded by SMIL_00021492, SMIL_00005543, SMIL_00025405, SMIL_00010069
2. L-aspartyl-4-phosphate + NADPH + H+ <=> L-aspartate 4-semialdehyde + phosphate + NADP+ (EC 1.2.1.11; ASPARTATE-SEMIALDEHYDE-DEHYDROGENASE-RXN)
   enzyme: aspartate-semialdehyde dehydrogenase, encoded by SMIL_00030253, SMIL_00028331
3. L-aspartate 4-semialdehyde + NAD(P)H + H+ => L-homoserine + NAD(P)+ (EC 1.1.1.3; HOMOSERDEHYDROG-RXN)
   enzyme: homoserine dehydrogenase, encoded by SMIL_00007898, SMIL_00021492, SMIL_00010069
[L-methionine biosynthesis II (plants)]
4. L-homoserine + ATP => H+ + O-phospho-L-homoserine + ADP (EC 2.7.1.39; HOMOSERKIN-RXN)
   enzyme: homoserine kinase, encoded by SMIL_00011406
5. L-cysteine + O-phospho-L-homoserine => L-cystathionine + phosphate (EC 2.5.1.48; CYSPH-RXN)
   no enzyme is linked to this step in the database
6. L-cystathionine => 2-aminoprop-2-enoate + L-homocysteine (EC 4.4.1.8; RXN-15131)
   no enzyme is linked to this step in the database
7. 2-aminoprop-2-enoate => 2-iminopropanoate (RXN-15124; spontaneous)
8. 2-iminopropanoate + H2O => pyruvate + ammonium (EC 3.5.99.10; RXN-15127; spontaneous)
   enzyme: 2-iminopropanoate deaminase, encoded by SMIL_00019315, SMIL_00016730
9. 5-methyltetrahydropteroyl tri-L-glutamate + L-homocysteine => tetrahydropteroyl tri-L-glutamate + L-methionine (EC 2.1.1.14; HOMOCYSMET-RXN)
   enzyme: cobalamin-independent homocysteine transmethylase, encoded by SMIL_00005360
   follows step 6
[L-lysine biosynthesis VI]
10. pyruvate + L-aspartate 4-semialdehyde => (2S,4S)-4-hydroxy-2,3,4,5-tetrahydrodipicolinate + H2O + H+ (EC 4.3.3.7; DIHYDRODIPICSYN-RXN)
   enzyme: 4-hydroxy-tetrahydrodipicolinate synthase, encoded by SMIL_00004414, SMIL_00008530, SMIL_00026633, SMIL_00027784, SMIL_00027785, SMIL_00023886
   follows step 2
11. (2S,4S)-4-hydroxy-2,3,4,5-tetrahydrodipicolinate + NAD(P)H + H+ => (S)-2,3,4,5-tetrahydrodipicolinate + NAD(P)+ + H2O (EC 1.17.1.8; RXN-14014)
   enzyme: 4-hydroxy-tetrahydrodipicolinate reductase, encoded by SMIL_00001000, SMIL_00000745
12. (S)-2,3,4,5-tetrahydrodipicolinate + L-glutamate + H2O + H+ <=> L,L-diaminopimelate + 2-oxoglutarate (EC 2.6.1.83; RXN-7737)
   enzyme: L,L-diaminopimelate aminotransferase, encoded by SMIL_00001736, SMIL_00007131, SMIL_00007133
13. L,L-diaminopimelate => meso-diaminopimelate (EC 5.1.1.7; DIAMINOPIMEPIM-RXN)
   enzyme: diaminopimelate epimerase, encoded by SMIL_00021527, SMIL_00019684, SMIL_00029300
14. meso-diaminopimelate + H+ => L-lysine + CO2 (EC 4.1.1.20; DIAMINOPIMDECARB-RXN)
   enzyme: diaminopimelate decarboxylase, encoded by SMIL_00010294
[L-threonine biosynthesis]
15. O-phospho-L-homoserine + H2O => phosphate + L-threonine (EC 4.2.3.1; THRESYN-RXN)
   enzyme: threonine synthase, encoded by SMIL_00002910, SMIL_00028369
   follows step 4

Genes (28): SMIL_00021492, SMIL_00005543, SMIL_00025405, SMIL_00010069, SMIL_00030253, SMIL_00028331, SMIL_00007898, SMIL_00011406, SMIL_00019315, SMIL_00016730, SMIL_00005360, SMIL_00004414, SMIL_00008530, SMIL_00026633, SMIL_00027784, SMIL_00027785, SMIL_00023886, SMIL_00001000, SMIL_00000745, SMIL_00001736, SMIL_00007131, SMIL_00007133, SMIL_00021527, SMIL_00019684, SMIL_00029300, SMIL_00010294, SMIL_00002910, SMIL_00028369

Identifier: PWY-724
Pathway class: Amino Acid Biosynthesis
Sub-pathways: L-lysine biosynthesis VI; L-homoserine biosynthesis; L-methionine biosynthesis II (plants); L-threonine biosynthesis
Evidence in the reference record: computational

Summary (from the reference record of this pathway):
Summary from MetaCyc: Unlike the microbial aspartate superpathway where O-succinyl-homoserine is the intermediate for methionine biosynthesis from homoserine whereas O-phospho-homoserine is the intermediate for threonine biosynthesis (see superpathway of L-lysine, L-threonine and L-methionine biosynthesis I), plants utilize O-phospho-homoserine for the synthesis of both methionine and threonine. Thus in the plant aspartate superpathway O-phospho-homoserine is the branching point for methione and threonine biosynthesis, whereas in the microbial super pathway homoserine is the branching point.
